Organism: Allium sativum
Source: MapMan bin assignment (PLAZA 5.0)

Subunit 3 (1):
Asa2G07057

Subunit 4 (4):
Asa1G04112, Asa8G01682, Asa3G04485, Asa2G01945

Subunit 5 (5):
Asa1G00343, Asa1G00510, Asa6G03195, Asa6G03196, Asa8G00144

Subunit 6 (4):
Asa4G02636, Asa7G01720, Asa7G01719, Asa1G02383

Subunit 7 (6):
Asa4G02913, Asa2G02628, Asa2G06445, Asa2G02310, Asa5G01139, Asa0G04528

Subunit 8 (2):
Asa4G01919 Asa7G05143

Subunit 9 (3):
Asa3G02827, Asa8G01213, Asa3G03462

Subunit 10 (2):
Asa7G02167, Asa3G03920

Subunit 11 (3):
Asa0G04792, Asa1G03744, Asa3G00537

MapMan bin: RNA biosynthesis > DNA-dependent RNA polymerase (Pol) complexes > Pol I-V shared regulatory components
Identifier: 15.1.6
Parent bin: RNA biosynthesis > DNA-dependent RNA polymerase (Pol) complexes
Child terms with annotated genes: RNA biosynthesis > DNA-dependent RNA polymerase (Pol) complexes > Pol I-V shared regulatory components > subunit 3 (1); RNA biosynthesis > DNA-dependent RNA polymerase (Pol) complexes > Pol I-V shared regulatory components > subunit 4 (4); RNA biosynthesis > DNA-dependent RNA polymerase (Pol) complexes > Pol I-V shared regulatory components > subunit 5 (5); RNA biosynthesis > DNA-dependent RNA polymerase (Pol) complexes > Pol I-V shared regulatory components > subunit 6 (4); RNA biosynthesis > DNA-dependent RNA polymerase (Pol) complexes > Pol I-V shared regulatory components > subunit 7 (6); RNA biosynthesis > DNA-dependent RNA polymerase (Pol) complexes > Pol I-V shared regulatory components > subunit 8 (2); RNA biosynthesis > DNA-dependent RNA polymerase (Pol) complexes > Pol I-V shared regulatory components > subunit 9 (3); RNA biosynthesis > DNA-dependent RNA polymerase (Pol) complexes > Pol I-V shared regulatory components > subunit 10 (2); RNA biosynthesis > DNA-dependent RNA polymerase (Pol) complexes > Pol I-V shared regulatory components > subunit 11 (3)
